# Mitophagy - animal - Miniopterus natalensis (Natal long-fingered bat)
KEGG pathway mna04137
Organism: Miniopterus natalensis (Natal long-fingered bat) (Eukaryotes > Animals > Mammals > Chiroptera)
The steps and any description are KEGG's general ones. This genome's genes are matched to them by orthology.
Class: Cellular Processes > Transport and catabolism

Interactions and regulation (reference wiring, genes placed by orthology):
Key: -> activation, -| inhibition, => induced expression, =| repressed expression, --- binding, -+- dissociation, ..> indirect effect, -/- lost interaction, ... state change.
AMFR -> the complex of UBA52 group (UBA52, RPS27A, UBB, UBC, 107533659 [RP-L40e], 107537260 [RP-L40e], 107539097 [RP-L40e], 107540844 [RP-L40e], 107528184 [RP-S27Ae]) + MFN1 group (MFN1, MFN2, RHOT1, RHOT2, FKBP8, TOMM70) (ubiquitination)
SMURF1/SMURF2 -> the complex of UBA52 group + MFN1 group (ubiquitination)
TRAF2 -> the complex of UBA52 group + MFN1 group (ubiquitination)
MARCHF5 -> the complex of UBA52 group + MFN1 group (ubiquitination)
AMBRA1 -> PINK1; HUWE1
PINK1 -> BCL2L1 (phosphorylation)
BCL2L1 -| PGAM5
PGAM5 -| FUNDC1 (dephosphorylation)
FUNDC1 --- GABARAPL2 group (GABARAPL2, GABARAPL1, GABARAP, MAP1LC3B, MAP1LC3A)
HUWE1 -> the complex of UBA52 group + MFN1 group (ubiquitination)
the complex of PINK1 + TOMM40L/TOMM40 + TOMM70 + TOMM20L/TOMM20 + TOMM7 -> SIAH1/107541190 [SIAH1]/107542790 [SIAH1]; ARIH1; BECN2/BECN1
the complex of PINK1 + TOMM40L/TOMM40 + TOMM70 + TOMM20L/TOMM20 + TOMM7 -> PRKN (phosphorylation)
ARIH1 -> the complex of UBA52 group + MFN1 group (ubiquitination)
SIAH1/107541190 [SIAH1]/107542790 [SIAH1] -> the complex of UBA52 group + MFN1 group (ubiquitination)
PRKN -> the complex of UBA52 group + MFN1 group (ubiquitination)
PRKN -| MFN2
MFN2 --- OPA1
MUL1 -> the complex of UBA52 group + MFN1 group (ubiquitination)
TBK1 -> SQSTM1; CALCOCO2; OPTN (phosphorylation)
CALCOCO2 --- GABARAPL2 group
SQSTM1 --- GABARAPL2 group
OPTN --- GABARAPL2 group
USP8 -> PRKN
USP15 -| MFN1 group
MFN1 group --- TAX1BP1; SQSTM1; CALCOCO2; OPTN; NBR1
TAX1BP1 --- GABARAPL2 group
NBR1 --- GABARAPL2 group
USP30 -| MFN1 group
CSNK2A1/CSNK2A2/CSNK2B -| FUNDC1 (phosphorylation)
SRC -| FUNDC1 (phosphorylation)
ULK1 -> FUNDC1; BNIP3; BNIP3L (phosphorylation)
BNIP3L --- GABARAPL2 group
BNIP3 --- GABARAPL2 group
EIF2AK3 phosphorylates EIF2S1
EIF2S1 -> ATF4
ATF4 => PRKN
HRAS group (HRAS, KRAS, NRAS, MRAS, RRAS, RRAS2) -> HIF1A (indirect effect)
HIF1A => BNIP3; BNIP3L
MAPK8/MAPK9/MAPK10 -> JUN (phosphorylation)
E2F1 => BNIP3
RELA =| BNIP3
BCL2L13 --- GABARAPL2 group
FKBP8 --- GABARAPL2 group
MUL1 --- GABARAPL2 group
SAMM50 --- GABARAPL2 group
PHB2 --- GABARAPL2 group
NLRX1 --- GABARAPL2 group
MTX2/MTX3/MTX1 --- GABARAPL2 group
FOXO3 -> CITED2
CITED2 =| BNIP3L
SP1 => BNIP3L
TP53/107538830 [TP53] => BNIP3L
RABGEF1 -> RAB5A/RAB5B/RAB5C
the complex of MON1B/MON1A + CCZ1 -> RAB7A/RAB7B
PRKN -> MITF; TFEB; TFE3 (indirect effect)
FIS1 -> TBC1D15/TBC1D17
TBC1D15/TBC1D17 -> RAB7A/RAB7B

Genes:
HRAS (107542351): GTPase HRas isoform X1 [K02833]
107533659: ubiquitin-like [K02927]
UBA52 (107535387): ubiquitin-60S ribosomal protein L40 [K02927]
107537260: ubiquitin-like [K02927]
107539097: ubiquitin-like [K02927]
107540844: ubiquitin-like isoform X1 [K02927]
107528184: ubiquitin-like [K02977]
RPS27A (107544314): ubiquitin-40S ribosomal protein S27a [K02977]
CSNK2A1 (107527770): casein kinase II subunit alpha [K03097; EC 2.7.11.1]
CSNK2A2 (107532190): casein kinase II subunit alpha' [K03097; EC 2.7.11.1]
CSNK2B (107539010): casein kinase II subunit beta [K03115]
TRAF2 (107536208): TNF receptor-associated factor 2 [K03173; EC 2.3.2.27]
EIF2S1 (107545674): eukaryotic translation initiation factor 2 subunit 1 isoform X1 [K03237]
ATF4 (107531265): cyclic AMP-dependent transcription factor ATF-4 [K04374]
MAPK8 (107527953): mitogen-activated protein kinase 8 isoform X1 [K04440; EC 2.7.11.24]
MAPK9 (107528432): mitogen-activated protein kinase 9 isoform X1 [K04440; EC 2.7.11.24]
MAPK10 (107537133): mitogen-activated protein kinase 10 isoform X1 [K04440; EC 2.7.11.24]
JUN (107536966): transcription factor AP-1 [K04448]
107538830: LOW QUALITY PROTEIN: cellular tumor antigen p53-like [K04451]
TP53 (107544572): cellular tumor antigen p53 [K04451]
SIAH1 (107537695): E3 ubiquitin-protein ligase SIAH1 [K04506; EC 2.3.2.27]
107541190: LOW QUALITY PROTEIN: E3 ubiquitin-protein ligase SIAH1-like [K04506; EC 2.3.2.27]
107542790: E3 ubiquitin-protein ligase SIAH1-like [K04506; EC 2.3.2.27]
PRKN (107535732): E3 ubiquitin-protein ligase parkin [K04556; EC 2.3.2.31]
BCL2L1 (107527777): bcl-2-like protein 1 [K04570]
SMURF1 (107525009): E3 ubiquitin-protein ligase SMURF1 isoform X1 [K04678; EC 2.3.2.26]
SMURF2 (107530913): E3 ubiquitin-protein ligase SMURF2 [K04678; EC 2.3.2.26]
SP1 (107528307): transcription factor Sp1 [K04684]
RELA (107533544): transcription factor p65 [K04735]
TBK1 (107527094): serine/threonine-protein kinase TBK1 isoform X1 [K05410; EC 2.7.11.10]
PINK1 (107538319): serine/threonine-protein kinase PINK1, mitochondrial [K05688; EC 2.7.11.1]
SRC (107542143): proto-oncogene tyrosine-protein kinase Src [K05704; EC 2.7.10.2]
MFN2 (107531559): mitofusin-2 [K06030; EC 3.6.5.-]
SAMM50 (107534849): sorting and assembly machinery component 50 homolog [K07277]
KRAS (107525258): GTPase KRas [K07827]
NRAS (107545303): GTPase NRas [K07828]
RRAS (107531795): ras-related protein R-Ras [K07829]
RRAS2 (107546716): ras-related protein R-Ras2 isoform X1 [K07830]
MRAS (107532623): ras-related protein M-Ras [K07831]
RHOT1 (107533048): mitochondrial Rho GTPase 1 isoform X1 [K07870; EC 3.6.5.-]
RHOT2 (107543229): mitochondrial Rho GTPase 2 [K07871; EC 3.6.5.-]
RAB5A (107526355): ras-related protein Rab-5A [K07887]
RAB5B (107538222): ras-related protein Rab-5B [K07888]
RAB5C (107544208): ras-related protein Rab-5C [K07889]
RAB7A (107525218): ras-related protein Rab-7a [K07897; EC 3.6.5.2]
RAB7B (107539393): ras-related protein Rab-7b [K07898]
HIF1A (107525927): hypoxia-inducible factor 1-alpha [K08268]
BECN2 (107528319): beclin-2 [K08334]
BECN1 (107528923): beclin-1 [K08334]
GABARAPL2 (107524724): gamma-aminobutyric acid receptor-associated protein-like 2 [K08341]
GABARAPL1 (107544101): gamma-aminobutyric acid receptor-associated protein-like 1 [K08341]
GABARAP (107544523): gamma-aminobutyric acid receptor-associated protein [K08341]
UBB (107524502): polyubiquitin-C [K08770]
UBC (107529683): ubiquitin B/C [K08770]
EIF2AK3 (107528720): eukaryotic translation initiation factor 2-alpha kinase 3 isoform X1 [K08860; EC 2.7.11.1]
TFE3 (107541383): transcription factor E3 isoform X1 [K09105]
FOXO3 (107540694): forkhead box protein O3 [K09408]
MITF (107524046): microphthalmia-associated transcription factor [K09455]
FKBP8 (107535335): peptidyl-prolyl cis-trans isomerase FKBP8 isoform X1 [K09574; EC 5.2.1.8]
MAP1LC3B (107525472): microtubule-associated proteins 1A/1B light chain 3B [K10435]
MAP1LC3A (107537212): microtubule-associated proteins 1A/1B light chain 3A [K10435]
HUWE1 (107538834): E3 ubiquitin-protein ligase HUWE1 isoform X1 [K10592; EC 2.3.2.26]
AMFR (107543368): E3 ubiquitin-protein ligase AMFR [K10636; EC 2.3.2.36]
MARCHF5 (107543315): E3 ubiquitin-protein ligase MARCH5 isoform X1 [K10660; EC 2.3.2.27]
TOMM40L (107535098): mitochondrial import receptor subunit TOM40B isoform X1 [K11518]
TOMM40 (107536799): mitochondrial import receptor subunit TOM40 homolog [K11518]
USP8 (107534880): ubiquitin carboxyl-terminal hydrolase 8 [K11839; EC 3.4.19.12]
USP30 (107533876): ubiquitin carboxyl-terminal hydrolase 30 isoform X1 [K11851; EC 3.4.19.12]
ARIH1 (107528367): E3 ubiquitin-protein ligase ARIH1 [K11968; EC 2.3.2.31]
NLRX1 (107533090): NLR family member X1 [K12653]
VCP (107544988): transitional endoplasmic reticulum ATPase [K13525]
SQSTM1 (107528430): sequestosome-1 isoform X1 [K14381]
BNIP3 (107530369): BCL2/adenovirus E1B 19 kDa protein-interacting protein 3 [K15464]
BNIP3L (107529885): BCL2\/adenovirus E1B 19 kDa protein-interacting protein 3-like isoform X1 [K15465]
BCL2L13 (107537717): bcl-2-like protein 13 isoform X1 [K15485]
TFEB (107536932): transcription factor EB [K15590]
PGAM5 (107529672): serine/threonine-protein phosphatase PGAM5, mitochondrial isoform X1 [K15637; EC 3.1.3.16]
MUL1 (107538461): mitochondrial ubiquitin ligase activator of NFKB 1 [K15688; EC 2.3.2.27]
OPA1 (107527290): dynamin-like 120 kDa protein, mitochondrial isoform X1 [K17079; EC 3.6.5.5]
PHB2 (107544112): prohibitin-2 [K17081]
E2F1 (107527747): transcription factor E2F1 [K17454]
TOMM70 (107527082): mitochondrial import receptor subunit TOM70 [K17768]
TOMM20L (107525957): TOMM20-like protein 1 [K17770]
TOMM20 (107527178): mitochondrial import receptor subunit TOM20 homolog [K17770]
TOMM7 (107540336): mitochondrial import receptor subunit TOM7 homolog [K17771]
MTX2 (107533712): metaxin-2 isoform X1 [K17776]
MTX3 (107535038): metaxin-3 isoform X1 [K17776]
MTX1 (107543854): metaxin-1 isoform X1 [K17776]
ATG9A (107524776): autophagy-related protein 9A isoform X1 [K17907]
ATG9B (107524932): autophagy-related protein 9B [K17907]
FIS1 (107526511): mitochondrial fission 1 protein isoform X1 [K17969]
AMBRA1 (107530323): activating molecule in BECN1-regulated autophagy protein 1 isoform X1 [K17985]
FUNDC1 (107541466): FUN14 domain-containing protein 1 isoform X1 [K17986]
NBR1 (107528912): next to BRCA1 gene 1 protein isoform X1 [K17987]
TBC1D17 (107531872): TBC1 domain family member 17 [K19945]
OPTN (107530241): optineurin [K19946]
RABGEF1 (107546689): Rab5 GDP/GTP exchange factor [K20131]
TBC1D15 (107526508): TBC1 domain family member 15 [K20168]
MON1B (107524762): vacuolar fusion protein MON1 [K20195]
MON1A (107529369): vacuolar fusion protein MON1 [K20195]
USP15 (107546173): ubiquitin carboxyl-terminal hydrolase 15 isoform X1 [K21343; EC 3.4.19.12]
TAX1BP1 (107544395): tax1-binding protein 1 [K21347]
CALCOCO2 (107544242): calcium-binding and coiled-coil domain-containing protein 2 [K21348]
MFN1 (107541104): mitofusin-1 isoform X1 [K21356; EC 3.6.5.-]
ULK1 (107529676): serine/threonine-protein kinase ULK1 [K21357; EC 2.7.11.1]
CITED2 (107530942): Cbp/p300-interacting transactivator 2 [K21361]
CCZ1 (107533918): vacuolar fusion protein CCZ1, animal type [K27045]
